Phospholipid metabolism in Salipiger aestuarii

Class: Lipid metabolism. Proteins placed by automatic annotation (unreviewed entries).

Member: acyl phosphate:glycerol-3-phosphate acyltransferase (EC 2.3.1.275). Genes: plsY (ATI53_101324, A0A327YEQ7)
  an acyl phosphate + sn-glycerol 3-phosphate = a 1-acyl-sn-glycero-3-phosphate + phosphate [RHEA:34075]
Member: phosphate acyltransferase (EC 2.3.1.274). Genes: plsX (ATI53_100622, A0A327YH65)
  a fatty acyl-[ACP] + phosphate = an acyl phosphate + holo-[ACP] [RHEA:42292]
